Organism: Evansella cellulosilytica DSM 2522, genome GCF_000177235.2 (Bacilli); 14 of 16 orthologous groups of one pathway present.

- GltA, Citrate synthase (COG0372; EC 2.3.3.16): BCELL_RS15900 (WP_013489793.1, 371 aa)
  oxaloacetate + acetyl-CoA + H2O = citrate + CoA + H(+)
- AcnA, Aconitase A (COG1048; EC 4.2.1.3): BCELL_RS10645 (WP_013488737.1, 905 aa)
  citrate = D-threo-isocitrate
- Icd, Isocitrate dehydrogenase (COG0538; EC 1.1.1.42): BCELL_RS15895 (WP_013489792.1, 421 aa)
  D-threo-isocitrate + NADP(+) = 2-oxoglutarate + CO2 + NADPH
- LeuB, Isocitrate dehydrogenase (COG0473; EC 1.1.1.42): BCELL_RS07050 (WP_013487995.1, 367 aa), BCELL_RS14105 (WP_013489428.1, 487 aa)
  D-threo-isocitrate + NADP(+) = 2-oxoglutarate + CO2 + NADPH
- SucA, 2-oxoglutarate dehydrogenase complex, dehydrogenase (E1) component (COG0567; EC 1.2.4.2): BCELL_RS09795 (WP_013488556.1, 943 aa)
  N(6)-[(R)-lipoyl]-L-lysyl-[protein] + 2-oxoglutarate + H(+) = N(6)-[(R)-S(8)-succinyldihydrolipoyl]-L-lysyl-[protein] + CO2
- SucD, Succinyl-CoA synthetase, alpha subunit (COG0074; EC 6.2.1.5): BCELL_RS12440 (WP_013489105.1, 301 aa)
  succinate + ATP + CoA = succinyl-CoA + ADP + phosphate
- SucC, Succinyl-CoA synthetase, beta subunit (COG0045; EC 6.2.1.5): BCELL_RS12445 (WP_013489106.1, 387 aa)
  succinate + ATP + CoA = succinyl-CoA + ADP + phosphate
- SdhA, Succinate dehydrogenase, flavoprotein subunit (COG1053; EC 1.3.5.1): BCELL_RS15575 (WP_013489729.1, 589 aa)
  a quinone + succinate = fumarate + a quinol
- SdhB/FrdB, Succinate dehydrogenase, Fe-S protein subunit (COG0479; EC 1.3.5.1): BCELL_RS15570 (WP_087942426.1, 254 aa)
  a quinone + succinate = fumarate + a quinol
- TtdA, Fumarate hydratase class I, N-terminal domain (COG1951; EC 4.2.1.2): BCELL_RS04140 (WP_013487427.1, 508 aa)
  (S)-malate = fumarate + H2O
- FumA, Fumarate hydratase class I, C-terminal domain (COG1838; EC 4.2.1.2): BCELL_RS04140 (WP_013487427.1, 508 aa)
  (S)-malate = fumarate + H2O
- FumC, Fumarase hydratase, class II (COG0114; EC 4.2.1.2): BCELL_RS09760 (WP_013488549.1, 463 aa), BCELL_RS11340 (WP_013488882.1, 460 aa)
  (S)-malate = fumarate + H2O
- Mdh, Malate dehydrogenase (COG0039; EC 1.1.1.37): BCELL_RS08350 (WP_013488256.1, 318 aa), BCELL_RS15890 (WP_013489791.1, 314 aa)
  (S)-malate + NAD(+) = oxaloacetate + NADH + H(+)
- AllD, Malate dehydrogenase (COG2055; EC 1.1.1.37): BCELL_RS06800 (WP_013487946.1, 367 aa)
  (S)-malate + NAD(+) = oxaloacetate + NADH + H(+)
Not found in this genome: AcnB (COG1049), IcdM (COG2838)

Pathway or system: TCA cycle.
